# RNA degradation - Staphylococcus debuckii
KEGG pathway sdb03018
Organism: Staphylococcus debuckii (Prokaryotes > Bacteria > Bacilli > Staphylococcus)
The steps and any description are KEGG's general ones. This genome's genes are matched to them by orthology.
Class: Genetic Information Processing > Folding, sorting and degradation

## Genes
CNQ82_03835: phosphopyruvate hydratase [K01689; EC 4.2.1.11]
pnp (CNQ82_06405): polyribonucleotide nucleotidyltransferase [K00962; EC 2.7.7.8]
rnr (CNQ82_03855): ribonuclease R [K12573; EC 3.1.13.1]
CNQ82_09820: DEAD/DEAH box helicase [K05592; EC 5.6.2.7]
recQ (CNQ82_03525): DNA helicase RecQ [K03654; EC 5.6.2.4]
CNQ82_07405: ATP-dependent DNA helicase RecQ [K03654; EC 5.6.2.4]
CNQ82_10040: transcription termination factor Rho [K03628]
rny (CNQ82_06465): ribonuclease Y [K18682; EC 3.1.-.-]
CNQ82_05295: ribonuclease J [K12574; EC 3.1.-.-]
CNQ82_06410: ribonuclease J [K12574; EC 3.1.-.-]
pfkA (CNQ82_08325): 6-phosphofructokinase [K00850; EC 2.7.1.11]
dnaK (CNQ82_07845): molecular chaperone DnaK [K04043]
groL (CNQ82_09595): chaperonin GroEL [K04077; EC 5.6.1.7]
hfq (CNQ82_06605): RNA chaperone Hfq [K03666]
CNQ82_11715: RNA degradosome polyphosphate kinase [K00937; EC 2.7.4.1]
